Pathway: Alzheimer disease - Trachypithecus francoisi (Francois's langur) (part 2 of 2)
KEGG pathway tfn05010
Organism: Trachypithecus francoisi (Francois's langur) (Eukaryotes > Animals > Mammals > Primates)
Derived from the reference map by orthology, which does not show that the pathway is active here.

Genes:
- 117077670: NADH dehydrogenase (ubiquinone) 1 alpha subcomplex subunit 4 [K03948]
- 117077892: cytochrome c oxidase subunit 7c [K02272]
- 117077936: ADP/ATP translocase 2-like [K05863]
- 117077947: cytochrome c oxidase subunit 7c [K02272]
- 117078078: cytochrome c oxidase subunit 7a [K02270]
- HSD17B10 (117078288): 3-hydroxyacyl-CoA dehydrogenase type-2 [K08683; EC 1.1.1.35, 1.1.1.178]
- ARAF (117078298): serine/threonine-protein kinase A-Raf [K08845; EC 2.7.11.1]
- NDUFB11 (117078337): NADH dehydrogenase [ubiquinone] 1 beta subcomplex subunit 11, mitochondrial [K11351]
- IKBKG (117078341): LOW QUALITY PROTEIN: NF-kappa-B essential modulator [K07210]
- 117078522: cytochrome c oxidase subunit 7b [K02271]
- CYBB (117078537): NADPH oxidase 2 [K21421; EC 1.-.-.-]
- SLC39A4 (117078767): zinc transporter ZIP4 isoform X1 [K14710]
- FZD6 (117078854): frizzled-6 isoform X1 [K02376]
- 117078869: cytochrome c oxidase subunit 6c [K02268]
- 117078921: cytochrome c [K08738]
- 117078953: cytochrome c [K08738]
- 117079196: NADH dehydrogenase (ubiquinone) 1 beta subcomplex subunit 3 [K03959]
- 117079278: tubulin beta-8 chain-like [K07375]
- 117079304: ubiquinol-cytochrome c reductase cytochrome c1 subunit [K00413]
- 117079397: ubiquinol-cytochrome c reductase subunit 7 [K00417]
- NDUFB9 (117079542): NADH dehydrogenase [ubiquinone] 1 beta subcomplex subunit 9 [K03965]
- 117079553: calmodulin-1-like [K02183]
- MME (117079579): neprilysin [K01389; EC 3.4.24.11]
- RB1CC1 (117079600): RB1-inducible coiled-coil protein 1 isoform X1 [K17589]
- ATG2A (117079812): autophagy-related protein 2 homolog A isoform X1 [K17906]
- 117079868: cytochrome c [K08738]
- LRP5 (117079885): low-density lipoprotein receptor-related protein 5 isoform X1 [K03068]
- AMBRA1 (117079889): activating molecule in BECN1-regulated autophagy protein 1 isoform X1 [K17985]
- NDUFC2 (117079974): NADH dehydrogenase [ubiquinone] 1 subunit C2 [K03968]
- FADD (117079989): FAS-associated death domain protein [K02373]
- GRM5 (117080117): metabotropic glutamate receptor 5 [K04604]
- WNT11 (117080124): protein Wnt-11 [K01384]
- ATG13 (117080171): autophagy-related protein 13 isoform X1 [K08331]
- NDUFS3 (117080186): NADH dehydrogenase [ubiquinone] iron-sulfur protein 3, mitochondrial isoform X1 [K03936; EC 7.1.1.2]
- PSMC3 (117080413): 26S proteasome regulatory subunit 6A [K03065]
- SLC39A13 (117080414): zinc transporter ZIP13 isoform X1 [K14719]
- 117080458: 26S proteasome regulatory subunit T1 [K03061]
- KLC2 (117080478): kinesin light chain 2 [K10407]
- NOX4 (117080568): LOW QUALITY PROTEIN: NADPH oxidase 4 [K21423; EC 1.6.3.-]
- PLCB3 (117080608): 1-phosphatidylinositol 4,5-bisphosphate phosphodiesterase beta-3 [K05858; EC 3.1.4.11]
- BAD (117080612): bcl2-associated agonist of cell death [K02158]
- 117080679: cytochrome c oxidase subunit 7c [K02272]
- 117080718: cytochrome c [K08738]
- 117080779: 26S proteasome regulatory subunit T2 [K03062]
- CHRM1 (117080785): muscarinic acetylcholine receptor M1 [K04129]
- 117080933: ubiquinol-cytochrome c reductase core subunit 1 [K00414]
- NDUFS8 (117080942): NADH dehydrogenase [ubiquinone] iron-sulfur protein 8, mitochondrial isoform X1 [K03941; EC 7.1.1.2]
- NDUFV1 (117081005): NADH dehydrogenase [ubiquinone] flavoprotein 1, mitochondrial [K03942; EC 7.1.1.2]
- 117081060: cytochrome c oxidase subunit 8 [K02273]
- RTN3 (117081115): reticulon-3 isoform X1 [K20723]
- INS (117081143): insulin [K04526]
- BACE1 (117081150): beta-secretase 1 [K04521; EC 3.4.23.46]
- FZD4 (117081165): frizzled-4 isoform X1 [K02354]
- 117081344: cytochrome c oxidase subunit 6a [K02266]
- RELA (117081405): transcription factor p65 [K04735]
- APBB1 (117081497): amyloid-beta A4 precursor protein-binding family B member 1 isoform X1 [K04529]
- PSMA1 (117081555): proteasome subunit alpha type-1 isoform X1 [K02725; EC 3.4.25.1]
- 117081557: cytochrome c [K08738]
- CAPN1 (117081573): calpain-1 catalytic subunit [K01367; EC 3.4.22.52]
- PSMD13 (117081580): 26S proteasome non-ATPase regulatory subunit 13 isoform X1 [K03039]
- 117081585: cytochrome c oxidase subunit 8 [K02273]
- HRAS (117081688): GTPase HRas isoform X1 [K02833]
- PPIF (117082093): peptidyl-prolyl cis-trans isomerase F, mitochondrial isoform X1 [K09565; EC 5.2.1.8]
- NRBF2 (117082132): nuclear receptor-binding factor 2 isoform X1 [K21246]
- CALML3 (117082197): calmodulin-like protein 3 [K02183]
- CALML5 (117082198): calmodulin-like protein 5 [K02183]
- 117082220: proteasome subunit beta type-6-like [K02738; EC 3.4.25.1]
- 117082240: F-type H+-transporting ATPase subunit c [K02128]
- 117082326: NADH dehydrogenase (ubiquinone) 1 alpha subcomplex subunit 4 [K03948]
- 117082413: cyclin-dependent-like kinase 5 [K02090; EC 2.7.11.22]
- TUBAL3 (117082443): tubulin alpha chain-like 3 [K07374]
- SLC39A12 (117082460): zinc transporter ZIP12 [K14718]
- ATP5F1C (117082510): ATP synthase subunit gamma, mitochondrial isoform X1 [K02136]
- PPP3CB (117082599): serine/threonine-protein phosphatase 2B catalytic subunit beta isoform isoform X1 [K04348; EC 3.1.3.16]
- KIF5B (117082738): kinesin-1 heavy chain [K10396; EC 5.6.1.3]
- VDAC2 (117082746): voltage-dependent anion-selective channel protein 2 isoform X1 [K15040]
- MCU (117082784): calcium uniporter protein, mitochondrial [K20858]
- MAPK8 (117082864): mitogen-activated protein kinase 8 isoform X1 [K04440; EC 2.7.11.24]
- CACNA1D (117083004): voltage-dependent L-type calcium channel subunit alpha-1D isoform X1 [K04851]
- WNT5A (117083018): protein Wnt-5a isoform X1 [K00444]
- 117083033: cytochrome c [K08738]
- PSMD6 (117083084): 26S proteasome non-ATPase regulatory subunit 6 isoform X1 [K03037]
- ITPR1 (117083173): inositol 1,4,5-trisphosphate receptor type 1 isoform X1 [K04958]
- RAF1 (117083269): RAF proto-oncogene serine/threonine-protein kinase isoform X1 [K04366; EC 2.7.11.1]
- WNT7A (117083292): protein Wnt-7a [K00572]
- 117083313: caspase-3-like isoform X1 [K02187; EC 3.4.22.56]
- NDUFB4 (117083450): NADH dehydrogenase [ubiquinone] 1 beta subcomplex subunit 4 [K03960]
- GSK3B (117083458): glycogen synthase kinase-3 beta isoform X1 [K03083; EC 2.7.11.26]
- PIK3CA (117083761): phosphatidylinositol 4,5-bisphosphate 3-kinase catalytic subunit alpha isoform isoform X1 [K00922; EC 2.7.1.153]
- NDUFB5 (117083769): NADH dehydrogenase [ubiquinone] 1 beta subcomplex subunit 5, mitochondrial isoform X1 [K03961]
- DVL3 (117083812): segment polarity protein dishevelled homolog DVL-3 isoform X1 [K02353]
- PSMD2 (117083822): 26S proteasome non-ATPase regulatory subunit 2 [K03028]
- CTNNB1 (117083938): catenin beta-1 isoform X1 [K02105]
- PIK3CB (117084122): phosphatidylinositol 4,5-bisphosphate 3-kinase catalytic subunit beta isoform [K00922; EC 2.7.1.153]
- PIK3R4 (117084196): phosphoinositide 3-kinase regulatory subunit 4 isoform X1 [K08333; EC 2.7.11.1]
- 117084391: NADH dehydrogenase (ubiquinone) 1 alpha subcomplex subunit 5 [K03949]
- 117084440: NADH dehydrogenase (ubiquinone) 1 beta subcomplex subunit 4 [K03960]
- 117084476: LOW QUALITY PROTEIN: proteasome subunit alpha type-2-like [K02726; EC 3.4.25.1]
- 117084479: LOW QUALITY PROTEIN: RAF proto-oncogene serine/threonine-protein kinase-like [K04366; EC 2.7.11.1]
- 117084498: tubulin beta-8 chain-like [K07375]
- NOX1 (117084830): NADPH oxidase 1 isoform X1 [K08008]
- 117084835: tubulin alpha-3 chain [K07374]
- 117084864: cytochrome c oxidase subunit 7c [K02272]
- MAPK10 (117085362): mitogen-activated protein kinase 10 isoform X1 [K04440; EC 2.7.11.24]
- 117085388: F-type H+-transporting ATPase subunit d [K02138]
- 117085400: cytochrome c oxidase subunit 5b [K02265]
- 117085655: cytochrome c oxidase subunit 7b [K02271]
- SNCA (117085676): alpha-synuclein isoform X1 [K04528]
- SLC39A8 (117085709): zinc transporter ZIP8 [K14714]
- NFKB1 (117085710): nuclear factor NF-kappa-B p105 subunit isoform X1 [K02580]
- DKK2 (117085753): dickkopf-related protein 2 [K02165]
- SLC25A31 (117085890): ADP/ATP translocase 4 isoform X1 [K05863]
- DKK1 (117085908): dickkopf-related protein 1 [K02165]
- NDUFC1 (117085925): NADH dehydrogenase [ubiquinone] 1 subunit C1, mitochondrial [K03967]
- 117086072: NADH dehydrogenase (ubiquinone) 1 beta subcomplex subunit 11 [K11351]
- CASP3 (117086196): caspase-3 isoform X1 [K02187; EC 3.4.22.56]
- SLC25A4 (117086204): ADP/ATP translocase 1 [K05863]
- FAS (117086221): tumor necrosis factor receptor superfamily member 6 isoform X1 [K04390]
- 117086238: tubulin beta-8 chain isoform X1 [K07375]
- TUBB2A (117086624): tubulin beta-2A chain [K07375]
- TNF (117086926): tumor necrosis factor isoform X1 [K03156]
- CSNK2B (117086944): casein kinase II subunit beta isoform X1 [K03115]
- AGER (117086989): advanced glycosylation end product-specific receptor isoform X1 [K19722]
- SLC39A7 (117087031): zinc transporter SLC39A7 [K14713]
- ITPR3 (117087057): inositol 1,4,5-trisphosphate receptor type 3 [K04960]
- KLC4 (117087240): kinesin light chain 4 [K10407]
- 117087463: cytochrome c oxidase subunit 7a [K02270]
- NDUFAB1 (117087492): acyl carrier protein, mitochondrial [K03955]
- 117087515: ubiquinol-cytochrome c reductase core subunit 2 [K00415]
- 117087546: tubulin alpha-3 chain [K07374]
- ATP2A1 (117087574): sarcoplasmic/endoplasmic reticulum calcium ATPase 1 isoform X1 [K05853; EC 7.2.2.10]
- MAPT (117087581): microtubule-associated protein tau isoform X1 [K04380]
- MAPK3 (117087606): mitogen-activated protein kinase 3 isoform X1 [K04371; EC 2.7.11.24]
- 117087695: NADH dehydrogenase (ubiquinone) 1 alpha subcomplex subunit 3 [K03947]
- 117087707: cytochrome c oxidase subunit 6a [K02266]
- 117087739: proteasome subunit alpha type-4-like [K02728; EC 3.4.25.1]
- CSNK2A2 (117087870): casein kinase II subunit alpha' isoform X1 [K03097; EC 2.7.11.1]
- 117087884: F-type H+-transporting ATPase subunit O [K02137]
- NAE1 (117087914): NEDD8-activating enzyme E1 regulatory subunit isoform X1 [K04532]
- PSMD7 (117087981): 26S proteasome non-ATPase regulatory subunit 7 [K03038]
- 117088155: cytochrome c oxidase subunit 4 [K02263]
- 117088198: cyclin-dependent-like kinase 5 [K02090; EC 2.7.11.22]
- FZD8 (117088210): frizzled-8 [K02375]
- 117088263: tubulin beta-3 chain isoform X1 [K07375]
- TUBB (117088384): tubulin beta chain [K07375]
- 117088583: kinesin light chain [K10407]
- 117088659: cytochrome c oxidase subunit 7c [K02272]
- ULK1 (117089166): serine/threonine-protein kinase ULK1 isoform X1 [K21357; EC 2.7.11.1]
- FZD10 (117089178): frizzled-10 [K02842]
- PSMD9 (117089263): 26S proteasome non-ATPase regulatory subunit 9 [K06693]
- 117089300: cytochrome c oxidase subunit 6a [K02266]
- NOS1 (117089332): nitric oxide synthase, brain isoform X1 [K13240; EC 1.14.13.39]
- ATP2A2 (117089420): sarcoplasmic/endoplasmic reticulum calcium ATPase 2 isoform X1 [K05853; EC 7.2.2.10]
- 117089559: proteasome subunit beta type-2 [K02734; EC 3.4.25.1]
- APAF1 (117089565): apoptotic protease-activating factor 1 isoform X1 [K02084]
- NDUFA12 (117089604): NADH dehydrogenase [ubiquinone] 1 alpha subcomplex subunit 12 isoform X1 [K11352]
- 117089611: NADH dehydrogenase (ubiquinone) 1 alpha subcomplex subunit 1 [K03945]
- KIF5A (117089867): kinesin heavy chain [K10396; EC 5.6.1.3]
- DDIT3 (117089884): DNA damage-inducible transcript 3 protein isoform X1 [K04452]
- COXFA4L2 (117089896): NADH dehydrogenase [ubiquinone] 1 alpha subcomplex subunit 4-like 2 [K03948]
- LRP1 (117089900): prolow-density lipoprotein receptor-related protein 1 [K04550]
- ATP5F1B (117089918): ATP synthase subunit beta, mitochondrial [K02133; EC 7.1.2.2]
- SLC39A5 (117089940): zinc transporter ZIP5 [K14711]
- ATP5MC2 (117090028): ATP synthase F(0) complex subunit C2, mitochondrial isoform X1 [K02128]
- ATG101 (117090099): autophagy-related protein 101 [K19730]
- SLC11A2 (117090124): natural resistance-associated macrophage protein 2 isoform X1 [K21398]
- 117090172: tubulin alpha-1A chain isoform X1 [K07374]
- TUBA1C (117090173): tubulin alpha-1C chain [K07374]
- 117090175: tubulin alpha-1B chain [K07374]
- WNT1 (117090185): proto-oncogene Wnt-1 [K03209]
- WNT10B (117090187): protein Wnt-10b [K01357]
- ITPR2 (117090367): inositol 1,4,5-trisphosphate receptor type 2 isoform X1 [K04959]
- GRIN2B (117090480): glutamate receptor ionotropic, NMDA 2B [K05210]
- LRP6 (117090502): low-density lipoprotein receptor-related protein 6 [K03068]
- GAPDH (117090640): glyceraldehyde-3-phosphate dehydrogenase isoform X1 [K00134; EC 1.2.1.12]
- TNFRSF1A (117090649): tumor necrosis factor receptor superfamily member 1A [K03158]
- NDUFA9 (117090671): NADH dehydrogenase [ubiquinone] 1 alpha subcomplex subunit 9, mitochondrial [K03953]
- 117090701: voltage-dependent calcium channel L type alpha-1C [K04850]
- WNT5B (117090718): protein Wnt-5b isoform X1 [K00444]
- APOE (117091372): LOW QUALITY PROTEIN: apolipoprotein E [K04524]
- KLC3 (117091396): kinesin light chain 3 isoform X1 [K10407]
- CALM3 (117091446): calmodulin-3 [K02183]
- GRIN2D (117091505): glutamate receptor ionotropic, NMDA 2D [K05212]
- IDE (117091736): insulin-degrading enzyme isoform X1 [K01408; EC 3.4.24.56]
- 117091738: cytochrome c oxidase subunit 6b [K02267]
- 117091873: 3-hydroxyacyl-CoA dehydrogenase type-2-like [K08683; EC 1.1.1.35, 1.1.1.178]
- AKT2 (117091956): RAC-beta serine/threonine-protein kinase isoform X1 [K04456; EC 2.7.11.1]
- 117092025: cytochrome b-c1 complex subunit Rieske, mitochondrial-like [K00411; EC 7.1.1.8]
- 117092233: NADH dehydrogenase (ubiquinone) 1 alpha subcomplex subunit 4 [K03948]
- 117092255: cytochrome b-c1 complex subunit Rieske, mitochondrial [K00411; EC 7.1.1.8]
- 117092366: cytochrome c oxidase subunit 6b [K02267]
- PSENEN (117092377): gamma-secretase subunit PEN-2 [K06170]
- PSMD8 (117092474): 26S proteasome non-ATPase regulatory subunit 8 [K03031]
- PSMC4 (117092536): 26S proteasome regulatory subunit 6B [K03063]
- 117092657: ubiquinol-cytochrome c reductase subunit 6 [K00416]
- PIK3R3 (117092662): phosphatidylinositol 3-kinase regulatory subunit gamma isoform X1 [K02649]
- 117092766: succinate dehydrogenase (ubiquinone) cytochrome b560 subunit [K00236]
- NDUFS5 (117092829): NADH dehydrogenase [ubiquinone] iron-sulfur protein 5 isoform X1 [K03938]
- LPL (117092871): lipoprotein lipase [K01059; EC 3.1.1.34]
- PSMB2 (117092898): proteasome subunit beta type-2 [K02734; EC 3.4.25.1]
- WNT4 (117093159): protein Wnt-4 [K00408]
- SLC39A14 (117093177): zinc transporter ZIP14 isoform X1 [K14720]
- 117093179: cytochrome c oxidase subunit 7c [K02272]
- PPP3CC (117093193): serine/threonine-protein phosphatase 2B catalytic subunit gamma isoform isoform X1 [K04348; EC 3.1.3.16]
- SDHB (117093237): succinate dehydrogenase [ubiquinone] iron-sulfur subunit, mitochondrial isoform X1 [K00235; EC 1.3.5.1]
- CASP9 (117093253): caspase-9 isoform X1 [K04399; EC 3.4.22.62]
- MTOR (117093322): serine/threonine-protein kinase mTOR isoform X1 [K07203; EC 2.7.11.1]
- PIK3CD (117093348): phosphatidylinositol 4,5-bisphosphate 3-kinase catalytic subunit delta isoform isoform X1 [K00922; EC 2.7.1.153]
- 117093380: cytochrome c [K08738]
- DVL1 (117093472): segment polarity protein dishevelled homolog DVL-1 isoform X1 [K02353]
- 117093644: NADH dehydrogenase (ubiquinone) 1 alpha/beta subcomplex 1, acyl-carrier protein [K03955]
- NDUFA3 (117093658): NADH dehydrogenase [ubiquinone] 1 alpha subcomplex subunit 3 isoform X1 [K03947]
- 117093839: cytochrome c oxidase subunit 7c [K02272]
- CALML6 (117093967): calmodulin-like protein 6 isoform X1 [K02183]
- FZD3 (117094272): frizzled-3 isoform X1 [K02329]
- NDUFA10 (117094305): NADH dehydrogenase [ubiquinone] 1 alpha subcomplex subunit 10, mitochondrial isoform X1 [K03954]
- PSMD1 (117094392): 26S proteasome non-ATPase regulatory subunit 1 [K03032]
- IRS1 (117094439): LOW QUALITY PROTEIN: insulin receptor substrate 1 [K16172]
- 117094495: tubulin alpha-4A chain isoform X1 [K07374]
- WNT10A (117094507): protein Wnt-10a [K01357]
- WNT6 (117094509): protein Wnt-6 [K00445]
- FZD5 (117094596): frizzled-5 [K02375]
- NDUFS1 (117094614): NADH-ubiquinone oxidoreductase 75 kDa subunit, mitochondrial isoform X1 [K03934; EC 7.1.1.2]
- FZD7 (117094645): frizzled-7 [K02432]
- CASP8 (117094661): caspase-8 isoform X1 [K04398; EC 3.4.22.61]
- SLC39A10 (117094699): zinc transporter ZIP10 isoform X1 [K14716]
- ATP5MC3 (117094831): ATP synthase F(0) complex subunit C3, mitochondrial [K02128]
- 117094935: glyceraldehyde-3-phosphate dehydrogenase-like [K00134; EC 1.2.1.12]
- PSMD14 (117094952): 26S proteasome non-ATPase regulatory subunit 14 [K03030]
- KIF5C (117095022): kinesin heavy chain [K10396; EC 5.6.1.3]
- 117095055: F-type H+-transporting ATPase subunit O [K02137]
- 117095064: calmodulin-1-like [K02183]
- NDUFB3 (117095227): NADH dehydrogenase [ubiquinone] 1 beta subcomplex subunit 3 [K03959]
- 117095317: proteasome subunit beta type-3-like [K02735; EC 3.4.25.1]
- 117095320: NADH dehydrogenase (ubiquinone) 1 alpha subcomplex subunit 4 [K03948]
- 117095431: cytochrome c oxidase subunit 7c [K02272]
- ATP5PF (117095627): ATP synthase-coupling factor 6, mitochondrial [K02131]
- APP (117095628): amyloid-beta precursor protein isoform X1 [K04520]
- IKBKB (117095630): inhibitor of nuclear factor kappa-B kinase subunit beta isoform X1 [K07209; EC 2.7.11.10]
- 117095682: 26S proteasome regulatory subunit T2 [K03062]
- 117095688: ubiquinol-cytochrome c reductase subunit 7 [K00417]
- DKK4 (117095696): dickkopf-related protein 4 [K02165]
- VDAC3 (117095701): voltage-dependent anion-selective channel protein 3 isoform X1 [K15041]
- ATP5PO (117095725): ATP synthase subunit O, mitochondrial [K02137]
- 117095749: cytochrome c oxidase subunit 7a [K02270]
- BACE2 (117095807): beta-secretase 2 [K07747; EC 3.4.23.45]
- NDUFV3 (117095835): NADH dehydrogenase [ubiquinone] flavoprotein 3, mitochondrial isoform X1 [K03944]
- TUBA8 (117096062): tubulin alpha-8 chain isoform X1 [K07374]
- BID (117096070): BH3-interacting domain death agonist isoform X1 [K04726]
- XBP1 (117096137): LOW QUALITY PROTEIN: X-box-binding protein 1 [K09027]
- 117096163: ubiquinol-cytochrome c reductase subunit 9 [K00419]
- WNT7B (117096327): protein Wnt-7b [K00572]
- NDUFA6 (117096387): NADH dehydrogenase [ubiquinone] 1 alpha subcomplex subunit 6 [K03950]
- ATF4 (117096463): cyclic AMP-dependent transcription factor ATF-4 [K04374]
- 117096477: cytochrome c oxidase subunit 5b [K02265]
- SLC39A1 (117096542): zinc transporter ZIP1 [K14709]
- MAPK1 (117096627): mitogen-activated protein kinase 1 [K04371; EC 2.7.11.24]
- 117096655: NADH dehydrogenase (ubiquinone) 1 alpha subcomplex subunit 2 [K03946]
- 117096842: cytochrome c [K08738]
- PSMB1 (117096846): proteasome subunit beta type-1 [K02732; EC 3.4.25.1]
- CSNK1A1L (117097168): casein kinase I [K08957; EC 2.7.11.1]
- 117097361: NADH dehydrogenase (ubiquinone) 1 alpha subcomplex subunit 5 [K03949]
- MAP3K5 (117097478): mitogen-activated protein kinase kinase kinase 5 isoform X1 [K04426; EC 2.7.11.25]
- 117097668: glutamate receptor ionotropic, NMDA 2A [K05209]
- NDUFB10 (117097828): NADH dehydrogenase [ubiquinone] 1 beta subcomplex subunit 10 [K03966]
- AXIN1 (117097916): axin-1 isoform X1 [K02157]
- 117097957: cytochrome c [K08738]
- 117098307: voltage-dependent anion-selective channel protein 1-like [K05862]
- GNAQ (117098435): guanine nucleotide-binding protein G(q) subunit alpha isoform X1 [K04634]
- 117098492: cytochrome c [K08738]
- 117098684: 26S proteasome regulatory subunit N7 [K03037]
- NDUFB6 (117098709): NADH dehydrogenase [ubiquinone] 1 beta subcomplex subunit 6 isoform X1 [K03962]
- NDUFA8 (117098726): NADH dehydrogenase [ubiquinone] 1 alpha subcomplex subunit 8 isoform X1 [K03952]
- PPP3R2 (117098896): calcineurin subunit B type 2 [K06268]
- TUBB4B (117099095): tubulin beta-4B chain [K07375]
- GRIN1 (117099100): glutamate receptor ionotropic, NMDA 1 isoform X1 [K05208]
- TRAF2 (117099135): TNF receptor-associated factor 2 isoform X1 [K03173; EC 2.3.2.27]
- 117099374: tubulin beta chain [K07375]
- 117099608: glyceraldehyde-3-phosphate dehydrogenase-like [K00134; EC 1.2.1.12]
- 117099609: cytochrome c oxidase subunit 5b [K02265]
- PPP3R1 (117099768): calcineurin subunit B type 1 isoform X1 [K06268]
- 117099787: F-type H+-transporting ATPase subunit c [K02128]
- ND2 (18985073): NADH dehydrogenase subunit 2 [K03879; EC 7.1.1.2]
- COX1 (18985074): cytochrome c oxidase subunit I [K02256; EC 7.1.1.9]
- COX2 (18985075): cytochrome c oxidase subunit II [K02261]
- ATP8 (18985076): ATP synthase F0 subunit 8 [K02125]
- ATP6 (18985077): ATP synthase F0 subunit 6 [K02126]
- COX3 (18985078): cytochrome c oxidase subunit III [K02262]
- ND3 (18985079): NADH dehydrogenase subunit 3 [K03880; EC 7.1.1.2]
- ND4L (18985080): NADH dehydrogenase subunit 4L [K03882; EC 7.1.1.2]
- ND4 (18985081): NADH dehydrogenase subunit 4 [K03881; EC 7.1.1.2]
- ND5 (18985082): NADH dehydrogenase subunit 5 [K03883; EC 7.1.1.2]
- ND6 (18985083): NADH dehydrogenase subunit 6 [K03884; EC 7.1.1.2]
- CYTB (18985084): cytochrome b [K00412]
- ND1 (18985085): NADH dehydrogenase subunit 1 [K03878; EC 7.1.1.2]

Compounds on the reference map, across all species:
Hydrogen peroxide; Zinc cation; Copper; Calcium cation; Nitric oxide; Superoxide; D-myo-Inositol 1,4,5-trisphosphate; Hg; 1-Phosphatidyl-1D-myo-inositol 3-phosphate; Phosphatidylinositol-3,4,5-trisphosphate; Fe2+; Amyloid beta protein 40; Amyloid beta protein 42; Peroxynitrite; Manganese(2+); [Protein]-N(epsilon)-(carboxymethyl)lysine; [Protein]-N(epsilon)-(carboxyethyl)lysine; [Protein]-pyrraline; [Protein]-pentosidine

Diseases:
- Alzheimer disease (H00056)

Related pathways:
- Oxidative phosphorylation; Proteasome; Calcium signaling pathway; Autophagy - animal; Protein processing in endoplasmic reticulum; Apoptosis; Wnt signaling pathway; Insulin signaling pathway; AGE-RAGE signaling pathway in diabetic complications
